Organism: Barrientosiimonas endolithica NBRC 110608, genome GCF_030296655.1 (Actinomycetota); 2 of 2 orthologous groups of one pathway present.

- AceA, Isocitrate lyase (COG2224; EC 4.1.3.1): QUE40_RS11215 (WP_142005709.1, 440 aa)
  D-threo-isocitrate = glyoxylate + succinate
- AceB, Malate synthase (COG2225; EC 2.3.3.9): QUE40_RS10430 (WP_142005585.1, 530 aa), QUE40_RS11220 (WP_289231008.1, 502 aa)
  glyoxylate + acetyl-CoA + H2O = (S)-malate + CoA + H(+)

Pathway or system: TCA cycle, glyoxylate bypass.
